Guanine degradation in Hanseniaspora opuntiae

Class: Purine metabolism. Proteins placed by automatic annotation (unreviewed entries).

Sub-pathway: xanthine from guanine
Step 1 of 1: guanine deaminase (EC 3.5.4.3). Genes: AWRI3578_g697 (A0A1E5RWG2)
  guanine + H2O + H(+) = xanthine + NH4(+) [RHEA:14665]
